Thiamine diphosphate biosynthesis in Limimonas halophila

Class: Cofactor biosynthesis. Proteins placed by automatic annotation (unreviewed entries).

Sub-pathway: thiamine phosphate from 4-amino-2-methyl-5-diphosphomethylpyrimidine and 4-methyl-5-(2-phosphoethyl)-thiazole
Step 1 of 1: thiamine phosphate synthase (EC 2.5.1.3). Genes: thiE (SAMN05216241_10824, A0A1G7SZT7)
  2-[(2R,5Z)-2-carboxy-4-methylthiazol-5(2H)-ylidene]ethyl phosphate + 4-amino-2-methyl-5-(diphosphooxymethyl)pyrimidine + 2 H(+) = thiamine phosphate + CO2 + diphosphate [RHEA:47844]
  4-methyl-5-(2-phosphooxyethyl)-thiazole + 4-amino-2-methyl-5-(diphosphooxymethyl)pyrimidine + H(+) = thiamine phosphate + diphosphate [RHEA:22328]
  2-(2-carboxy-4-methylthiazol-5-yl)ethyl phosphate + 4-amino-2-methyl-5-(diphosphooxymethyl)pyrimidine + 2 H(+) = thiamine phosphate + CO2 + diphosphate [RHEA:47848]
Step 1 of 1: thiamine phosphate synthase (EC 2.5.1.3). Genes: thiE (SAMN05216241_102414, A0A1G7P2Z7)
  2-(2-carboxy-4-methylthiazol-5-yl)ethyl phosphate + 4-amino-2-methyl-5-(diphosphooxymethyl)pyrimidine + 2 H(+) = thiamine phosphate + CO2 + diphosphate [RHEA:47848]
  4-methyl-5-(2-phosphooxyethyl)-thiazole + 4-amino-2-methyl-5-(diphosphooxymethyl)pyrimidine + H(+) = thiamine phosphate + diphosphate [RHEA:22328]
  2-[(2R,5Z)-2-carboxy-4-methylthiazol-5(2H)-ylidene]ethyl phosphate + 4-amino-2-methyl-5-(diphosphooxymethyl)pyrimidine + 2 H(+) = thiamine phosphate + CO2 + diphosphate [RHEA:47844]

Sub-pathway: thiamine diphosphate from thiamine phosphate
Step 1 of 1: thiamine-phosphate kinase (EC 2.7.4.16). Genes: thiL (SAMN05216241_102328, A0A1G7NVV2)
  thiamine phosphate + ATP = thiamine diphosphate + ADP [RHEA:15913]

Not placed at a step:
Member: tRNA uracil 4-sulfurtransferase (EC 2.8.1.4). Genes: thiI (SAMN05216241_101149, A0A1G7L7P0)
  [ThiI sulfur-carrier protein]-S-sulfanyl-L-cysteine + a uridine in tRNA + 2 reduced [2Fe-2S]-[ferredoxin] + ATP + H(+) = [ThiI sulfur-carrier protein]-L-cysteine + a 4-thiouridine in tRNA + 2 oxidized [2Fe-2S]-[ferredoxin] + AMP + diphosphate [RHEA:24176]
  [ThiS sulfur-carrier protein]-C-terminal Gly-Gly-AMP + S-sulfanyl-L-cysteinyl-[cysteine desulfurase] + AH2 = [ThiS sulfur-carrier protein]-C-terminal-Gly-aminoethanethioate + L-cysteinyl-[cysteine desulfurase] + A + AMP + 2 H(+) [RHEA:43340]
Member: thiazole synthase (EC 2.8.1.10). Genes: thiG (SAMN05216241_102415, A0A1G7P5J4)
  [ThiS sulfur-carrier protein]-C-terminal-Gly-aminoethanethioate + 2-iminoacetate + 1-deoxy-D-xylulose 5-phosphate = [ThiS sulfur-carrier protein]-C-terminal Gly-Gly + 2-[(2R,5Z)-2-carboxy-4-methylthiazol-5(2H)-ylidene]ethyl phosphate + 2 H2O + H(+) [RHEA:26297]
Member: aminopyrimidine aminohydrolase (EC 3.5.99.2). Genes: SAMN05216241_10530 (A0A1G7R8B0)
  4-amino-5-aminomethyl-2-methylpyrimidine + H2O = 4-amino-5-hydroxymethyl-2-methylpyrimidine + NH4(+) [RHEA:31799]
  thiamine + H2O = 5-(2-hydroxyethyl)-4-methylthiazole + 4-amino-5-hydroxymethyl-2-methylpyrimidine + H(+) [RHEA:17509]
Other members. Genes: SAMN05216241_101144 (A0A1G7L7J0), SAMN05216241_102417 (A0A1G7P3I6)
